TRNA-queuosine biosynthesis in Solilutibacter pythonis

Class: tRNA modification. Proteins placed by automatic annotation (unreviewed entries).

Member: preQ1 synthase (EC 1.7.1.13). Genes: queF (EBB59_03925, A0A3M2I0V5)
  7-aminomethyl-7-carbaguanine + 2 NADP(+) = 7-cyano-7-carbaguanine + 2 NADPH + 3 H(+) [RHEA:13409]
Member: tRNA-guanosine(34) preQ1 transglycosylase (EC 2.4.2.29). Genes: tgt (EBB59_04995, A0A3M2I1V3)
  7-aminomethyl-7-carbaguanine + guanosine(34) in tRNA = 7-aminomethyl-7-carbaguanosine(34) in tRNA + guanine [RHEA:24104]
Member: S-adenosylmethionine:tRNA ribosyltransferase-isomerase (EC 2.4.99.17). Genes: queA (EBB59_04985, A0A3M2HWZ6)
  7-aminomethyl-7-carbaguanosine(34) in tRNA + S-adenosyl-L-methionine = epoxyqueuosine(34) in tRNA + adenine + L-methionine + 2 H(+) [RHEA:32155]
Member: epoxyqueuosine reductase (EC 1.17.99.6). Genes: queG (EBB59_07240, A0A3M2I3F0)
  epoxyqueuosine(34) in tRNA + AH2 = queuosine(34) in tRNA + A + H2O [RHEA:32159]
